Solute transport > porins > outer membrane porin (OEP40)
Solanum lycopersicum, MapMan bin assignment (PLAZA 5.0)

Identifier: 24.4.6
Parent bin: Solute transport > porins

Genes assigned to this bin (1):
- LOC101262064 (uncharacterized LOC101262064)
